Glycolysis in Paraburkholderia kururiensis subsp thiooxydans NBRC 107107
Subsystem of EMBL GEMs Paraburkholderia kururiensis subsp thiooxydans NBRC 107107, a genome-scale metabolic model of Paraburkholderia kururiensis subsp thiooxydans NBRC 107107. It holds 3 reactions and 4 genes.
The model file names no subsystems; reactions are grouped by the subsystem or pathway that their identifiers have in BiGG, VMH, KEGG or MetaCyc, so a group may be only a fragment of its pathway.

reaction | equation | compartment | EC | gene rule | PMID
2DHGLCK: Dehydrogluconokinase | ATP + 2 H+ + 2-Dehydro-D-gluconate → ADP + 6-Phospho-2-dehydro-D-gluconate | cytosol | 2.7.1.13 | WP_042299045.1 | -
PGLCNDH: Phosphogluconate 2 dehydrogenase | NADPH + 6-Phospho-2-dehydro-D-gluconate ⇌ 6-Phospho-D-gluconate + 2 H+ + NADP+ | cytosol | 1.1.1.43 | WP_042298748.1 | -
GADktpp | FAD [cytosol] + D-Gluconate [periplasm] ⇌ FADH2 [cytosol] + 2-Dehydro-D-gluconate [periplasm] | several | 1.1.99.3 | WP_042303167.1 and WP_081885095.1 | -

Genes: WP_042299045.1, WP_042303167.1, WP_081885095.1, WP_042298748.1